Organism: Roseivirga misakiensis. Proteins placed by automatic annotation (unreviewed entries).

Other members. Genes: glgB (BFP71_11315, A0A1E5SY62)

Pathway: glycogen biosynthesis (glycan biosynthesis) in Roseivirga misakiensis.
